A KEGG organism pathway
Organism: Ruminococcus champanellensis (Prokaryotes > Bacteria > Clostridia > Ruminococcus)
Genes are placed on KEGG's reference pathway by orthology. The organism may not use every step.
Only part of this genome's gene assignments is listed here.

Reaction sequence 1 (genes listed for only part of it):
Step 1: L-Aspartate => 4-Phospho-L-aspartate. ATP + L-Aspartate <=> ADP + 4-Phospho-L-aspartate (R00480, EC 2.7.2.4). Catalysed by aspartate kinase: RUM_04300.
Step 2: 4-Phospho-L-aspartate => L-Aspartate 4-semialdehyde. L-Aspartate 4-semialdehyde + Orthophosphate + NADP+ <=> 4-Phospho-L-aspartate + NADPH + H+ (R02291, EC 1.2.1.11). Catalysed by aspartate-semialdehyde dehydrogenase: RUM_20430.
Step 3: L-Aspartate 4-semialdehyde <=> L-Homoserine. L-Homoserine + NAD+ <=> L-Aspartate 4-semialdehyde + NADH + H+ (R01773, EC 1.1.1.3). Catalysed by homoserine dehydrogenase: RUM_16570. Alternatively: L-Homoserine + NADP+ <=> L-Aspartate 4-semialdehyde + NADPH + H+ (R01775, EC 1.1.1.3). Catalysed by homoserine dehydrogenase: RUM_16570.
Step 4: L-Homoserine <=> O-Succinyl-L-homoserine. Reaction R01777.
Step 5: O-Succinyl-L-homoserine => L-Cystathionine. Reaction R03260.
Step 6: From the product of step 3: L-Homoserine => O-Phospho-L-homoserine. Reaction R01771.
Step 7: O-Phospho-L-homoserine => L-Cystathionine. Reaction R13363.
Step 8: L-Cystathionine => L-Homocysteine. Reaction R01286.
Step 9: L-Homocysteine => L-Methionine. 5-Methyltetrahydrofolate + L-Homocysteine <=> Tetrahydrofolate + L-Methionine (R00946, EC 2.1.1.13). Catalysed by 5-methyltetrahydrofolate--homocysteine methyltransferase: RUM_22270.

Reaction sequence 2 (genes listed for only part of it):
Step 1: L-Methionine => S-Adenosyl-L-methionine. Orthophosphate + Diphosphate + S-Adenosyl-L-methionine <=> ATP + L-Methionine + H2O (R00177, EC 2.5.1.6). Catalysed by S-adenosylmethionine synthetase: RUM_13120.
Step 2: S-Adenosyl-L-methionine => S-Adenosyl-L-homocysteine. Reaction R10404.
Step 3: S-Adenosyl-L-homocysteine => S-Ribosyl-L-homocysteine. S-Adenosyl-L-homocysteine + H2O <=> S-Ribosyl-L-homocysteine + Adenine (R00194, EC 3.2.2.9). Catalysed by adenosylhomocysteine nucleosidase: RUM_16810.
Step 4: S-Ribosyl-L-homocysteine => L-Homocysteine. S-Ribosyl-L-homocysteine <=> (S)-4,5-Dihydroxypentane-2,3-dione + L-Homocysteine (R01291, EC 4.4.1.21). Catalysed by S-ribosylhomocysteine lyase: RUM_14640.
Step 5: L-Homocysteine => L-Cystathionine. Reaction R10305.
Step 6: L-Cystathionine <=> L-Cysteine. Reaction R01001.

Further reactions:
* S-Adenosylmethioninamine => 5'-Methylthioadenosine. S-Adenosylmethioninamine + Putrescine <=> 5'-Methylthioadenosine + Spermidine (R01920, EC 2.5.1.16). Catalysed by spermidine synthase: RUM_16840.
* 5'-Methylthioadenosine => 5-Methylthio-D-ribose. 5'-Methylthioadenosine + H2O <=> Adenine + 5-Methylthio-D-ribose (R01401, EC 3.2.2.9). Catalysed by adenosylhomocysteine nucleosidase: RUM_16810.
* S-Adenosyl-L-methionine => S-Adenosyl-L-homocysteine. S-Adenosyl-L-methionine + DNA cytosine <=> S-Adenosyl-L-homocysteine + 5-Methylcytosine in DNA (R04858, EC 2.1.1.37). Catalysed by DNA (cytosine-5)-methyltransferase 3: RUM_20080.
* O-Acetyl-L-serine + Hydrogen sulfide => L-Cysteine. O-Acetyl-L-serine + Hydrogen sulfide <=> L-Cysteine + Acetate (R00897, EC 2.5.1.47). Catalysed by cysteine synthase: RUM_08320.
* 2-Oxobutanoate <=> (S)-2-Aminobutanoate. (S)-2-Aminobutanoate + 2-Oxoglutarate <=> 2-Oxobutanoate + L-Glutamate (R10991, EC 2.6.1.42). Catalysed by branched-chain amino acid aminotransferase: RUM_01960.
* Mercaptopyruvate => 3-Mercaptolactate. 3-Mercaptolactate + NAD+ <=> Mercaptopyruvate + NADH + H+ (R03104, EC 1.1.1.27). Catalysed by L-lactate dehydrogenase: RUM_10940.
* O-Phospho-L-serine <=> 3-Phosphonooxypyruvate. O-Phospho-L-serine + 2-Oxoglutarate <=> 3-Phosphonooxypyruvate + L-Glutamate (R04173, EC 2.6.1.52). Catalysed by phosphoserine aminotransferase: RUM_03920.
* 3-Phosphonooxypyruvate <=> 3-Phospho-D-glycerate. 3-Phospho-D-glycerate + NAD+ <=> 3-Phosphonooxypyruvate + NADH + H+ (R01513, EC 1.1.1.95). Catalysed by D-3-phosphoglycerate dehydrogenase / 2-oxoglutarate reductase: RUM_03930.
* O-Phospho-L-serine => L-Cysteine. O-Phospho-L-serine + Hydrogen sulfide <=> L-Cysteine + Orthophosphate (R07274, EC 2.5.1.47). Catalysed by cysteine synthase: RUM_08320.

This pathway is Cysteine and methionine metabolism - Ruminococcus champanellensis.
KEGG pathway rch00270
Class: Metabolism > Amino acid metabolism

Cysteine and methionine are sulfur-containing amino acids. Cysteine is synthesized from serine through different pathways in different organism groups. In bacteria and plants, cysteine is converted from serine (via acetylserine) by transfer of hydrogen sulfide. In animals, methionine-derived homocysteine is used as sulfur source and its condensation product with serine (cystathionine) is converted to cysteine. Cysteine is metabolized to pyruvate in multiple routes. Methionine is an essential amino acid, which animals cannot synthesize. In bacteria and plants, methionine is synthesized from aspartate. S-Adenosylmethionine (SAM), synthesized from methionine and ATP, is a methyl group donor in many important transfer reactions including DNA methylation for regulation of gene expression. SAM may also be used to regenerate methionine in the methionine salvage pathway.
